L-tryptophan degradation via pyruvate pathway in Chromobacterium sinusclupearum

Class: Amino-acid degradation. Proteins placed by automatic annotation (unreviewed entries).

Sub-pathway: indole and pyruvate from L-tryptophan
Step 1 of 1: tryptophanase (EC 4.1.99.1). Genes: tnaA (C2134_11170, A0A2K4MND5)
  L-tryptophan + H2O = indole + pyruvate + NH4(+) [RHEA:19553]
